# CD226
Organism: Macaca mulatta
Protein name: CD226 antigen

Ligands in cell-cell communication lists:
NECTIN2: listed by ConnectomeDB2025; inferred from the human pair; PMID 15039383, 15607800, 30888046
PVR: listed by ConnectomeDB2025; inferred from the human pair; PMID 15034010, 15607800, 24658051